Mycolicibacterium senegalense ATCC 35796
========================================

Carbohydrate-active enzymes of this genome, by CAZy family (locus or protein name [GenBank protein]).
Taxonomy ID: 1796
Lineage: cellular organisms; Bacteria; Bacillati; Actinomycetota; Actinomycetes; Mycobacteriales; Mycobacteriaceae; Mycolicibacterium
Glycoside Hydrolases (GH) in 39 proteins; GlycosylTransferases (GT) in 56 proteins; Carbohydrate Esterases (CE) in 24 proteins; Carbohydrate-Binding Modules (CBM) in 5 proteins

GH2 (1): K3U95_13525 [QZA27347.1]
GH3 (2): K3U95_01510 [QZA24826.1]; K3U95_17785 (fragment) [QZA27429.1]
GH5 (4): K3U95_24800 [QZA23834.1]; K3U95_01855 [QZA27117.1]; K3U95_28515 [QZA27632.1]; K3U95_16100 [QZA27400.1]
GH6 (1): K3U95_02490 [QZA25002.1]
GH13 (6): K3U95_08700 [QZA26114.1]; K3U95_27980 (TreS) [QZA24392.1]; K3U95_12205 (TreZ) [QZA26731.1]; K3U95_13760 [QZA26991.1]; K3U95_12210 (TreY) [QZA26732.1]; K3U95_10070 [QZA26357.1]
GH15 (1): K3U95_10570 [QZA26447.1]
GH16 (2): K3U95_03165 [QZA27146.1]; K3U95_22280 [QZA23391.1]
GH38 (1): K3U95_06015 [QZA25625.1]
GH57 (1): K3U95_18510 [QZA22718.1]
GH63 (1): K3U95_28810 [QZA24534.1]
GH65 (1): K3U95_07260 [QZA27223.1]
GH76 (1): K3U95_03605 [QZA25201.1]
GH77 (1): K3U95_14150 (MalQ) [QZA27057.1]
GH176 (1): K3U95_15160 [QZA22122.1]
GH178 (1): K3U95_27910 [QZA24381.1]
GH183 (4): K3U95_16065 [QZA22283.1]; K3U95_19595 [QZA22912.1]; K3U95_16220 [QZA22311.1]; K3U95_26810 [QZA27591.1]
GHnc (8): K3U95_10265 [QZA26390.1]; K3U95_21105 [QZA23185.1]; K3U95_28640 [QZA24503.1]; K3U95_13180 [QZA26896.1]; K3U95_10270 [QZA26391.1]; K3U95_22535 [QZA23434.1]; K3U95_28660 [QZA24507.1]; K3U95_15680 [QZA22214.1]
GT1 (7): K3U95_12095 [QZA26712.1]; K3U95_00215 [QZA24594.1]; K3U95_17090 [QZA22465.1]; K3U95_00205 [QZA24592.1]; K3U95_00230 [QZA24595.1]; K3U95_03540 [QZA27152.1]; K3U95_27015 [QZA24229.1]
GT2 (10): K3U95_08355 [QZA26053.1]; K3U95_20725 [QZA23113.1]; K3U95_06230 (MftF) [QZA25667.1]; K3U95_27570 [QZA24321.1]; K3U95_20465 [QZA23066.1]; K3U95_27390 [QZA24291.1]; K3U95_14875 [QZA22069.1]; K3U95_20740 [QZA23116.1]; K3U95_06360 [QZA25692.1]; K3U95_26200 [QZA27584.1]
GT4 (13): K3U95_15550 (PimB) [QZA22192.1]; K3U95_04720 [QZA25399.1]; K3U95_05145 [QZA25473.1]; K3U95_01435 [QZA24813.1]; K3U95_10950 [QZA26508.1]; K3U95_04700 [QZA25397.1]; K3U95_27920 [QZA24383.1]; K3U95_18515 [QZA22719.1]; K3U95_20745 [QZA23117.1]; K3U95_21185 (GlgA) [QZA23199.1]; K3U95_15155 [QZA22121.1]; K3U95_13670 [QZA26975.1]; K3U95_04620 (MshA) [QZA25382.1]
GT9 (2): K3U95_20720 [QZA23112.1]; K3U95_20700 [QZA23109.1]
GT20 (1): K3U95_24870 [QZA23847.1]
GT26 (1): K3U95_04695 [QZA25396.1]
GT28 (1): K3U95_15415 (MurG) [QZA22166.1]
GT35 (1): K3U95_08705 [QZA26115.1]
GT39 (1): K3U95_22725 [QZA23469.1]
GT51 (3): K3U95_16310 (Pona2) [QZA22328.1]; K3U95_26425 (Pona2) [QZA24122.1]; K3U95_28740 [QZA27636.1]
GT53 (3): K3U95_27510 [QZA24310.1]; K3U95_27500 [QZA24309.1]; K3U95_27505 [QZA27607.1]
GT81 (1): K3U95_21205 [QZA23202.1]
GT83 (1): K3U95_14725 [QZA22045.1]
GT85 (1): K3U95_27495 [QZA24308.1]
GT87 (3): K3U95_21455 [QZA23244.1]; K3U95_15515 [QZA22185.1]; K3U95_27800 [QZA24362.1]
GT89 (1): K3U95_27555 [QZA24318.1]
GT119 (2): K3U95_15420 (FtsW) [QZA22167.1]; K3U95_00105 [QZA24575.1]
GTnc (2): K3U95_04715 [QZA27175.1]; K3U95_20750 [QZA23118.1]
GTnc+GT4 (1): K3U95_04710 [QZA25398.1]
CE1 (6): K3U95_19685 [QZA22926.1]; K3U95_13780 [QZA26995.1]; K3U95_27550 [QZA24317.1]; K3U95_05105 [QZA25468.1]; K3U95_27545 [QZA27608.1]; K3U95_28245 [QZA27623.1]
CE4 (2): K3U95_21910 [QZA23325.1]; K3U95_08130 [QZA26016.1]
CE5 (12): K3U95_24805 [QZA23835.1]; K3U95_06755 [QZA25765.1]; K3U95_19620 [QZA22916.1]; K3U95_05430 [QZA25524.1]; K3U95_06740 [QZA27210.1]; K3U95_06745 [QZA27211.1]; K3U95_06750 [QZA25764.1]; K3U95_22320 [QZA23398.1]; K3U95_27330 [QZA24281.1]; K3U95_23350 [QZA27530.1]; K3U95_16370 [QZA27406.1]; K3U95_28455 [QZA27630.1]
CE9 (1): K3U95_19510 (NagA) [QZA22895.1]
CE14 (2): K3U95_21365 (MshB) [QZA23228.1]; K3U95_22010 (McA) [QZA23343.1]
CBM2 (1): K3U95_13115 [QZA26883.1]
CBM48+GH13 (2): K3U95_08695 (GlgB) [QZA26113.1]; K3U95_12215 (GlgX) [QZA26733.1]
CBM50 (1): K3U95_14110 [QZA27051.1]
CBM50+CBM50+CBM50+CEnc (1): K3U95_13185 [QZA26897.1]